Organism: Acidipropionibacterium jensenii. Proteins placed by automatic annotation (unreviewed entries).

Other members. Genes: mtnN (NCTC13652_00195, A0A448NVR3)

Pathway: L-methionine biosynthesis via salvage pathway (amino-acid biosynthesis) in Acidipropionibacterium jensenii.
